A KEGG organism pathway
Organism: Vibrio pomeroyi YSX02
Genes are placed on KEGG's reference pathway by orthology. The organism may not use every step.
Only part of this genome's gene assignments is listed here.

[Reactions]
- 2-C-Methyl-D-erythritol 2,4-cyclodiphosphate => 1-Hydroxy-2-methyl-2-butenyl 4-diphosphate. 2-C-Methyl-D-erythritol 2,4-cyclodiphosphate + 2 Reduced ferredoxin <=> 1-Hydroxy-2-methyl-2-butenyl 4-diphosphate + H2O + 2 Oxidized ferredoxin (R08689, EC 1.17.7.1). Catalysed by (E)-4-hydroxy-3-methylbut-2-enyl-diphosphate synthase: ispG (L0992_03065).
- 2-C-Methyl-D-erythritol 2,4-cyclodiphosphate => 1-Hydroxy-2-methyl-2-butenyl 4-diphosphate. 1-Hydroxy-2-methyl-2-butenyl 4-diphosphate + H2O + Oxidized flavodoxin <=> 2-C-Methyl-D-erythritol 2,4-cyclodiphosphate + Reduced flavodoxin (R10859, EC 1.17.7.3). Catalysed by (E)-4-hydroxy-3-methylbut-2-enyl-diphosphate synthase: ispG.
- trans,trans-Farnesyl diphosphate => all-trans-Octaprenyl diphosphate. trans,trans-Farnesyl diphosphate + 5 Isopentenyl diphosphate <=> all-trans-Octaprenyl diphosphate + 5 Diphosphate (R09248, EC 2.5.1.90). Catalysed by octaprenyl-diphosphate synthase: ispB (L0992_01880).

The pathway described above: Terpenoid backbone biosynthesis - Vibrio pomeroyi YSX02
KEGG pathway vpx00900
Class: Metabolism > Metabolism of terpenoids and polyketides
